Glycerophospholipid metabolism in Cryptosporidium parvum (strain Iowa II)
Subsystem of Path2Models BMID000000141179, a genome-scale metabolic model of Cryptosporidium parvum (strain Iowa II). It holds 24 reactions and 21 genes.
The model assigns no subsystems; reactions are grouped by the KEGG pathway of their KEGG reaction, so a group may be only a fragment of its pathway. Arrows are two-way because the pipeline did not curate directions.

1. ATP:choline phosphotransferase, EC 2.7.1.32
   H(+) + choline phosphate + ADP ⇌ ATP + choline  (intracellular)
   Genes: cgd3_2030 or MetaCyc_CGD3_2030_MONOMER

2. sn-Glycero-3-phosphocholine glycerophosphohydrolase, EC 3.1.4.2, 3.1.4.46
   H2O + L-alpha-glycerophosphocholine ⇌ H(+) + sn-glycerol 3-phosphate(2-) + choline  (intracellular)
   Genes: cgd4_2590

3. Phosphocholine phosphohydrolase, EC 2.7.7.15, 3.1.3.75
   H2O + choline phosphate ⇌ phosphate + choline  (intracellular)
   Genes: cgd3_2030

4. Phosphatidylcholine phosphatidohydrolase, EC 3.1.4.4
   H(+) + a 1,2-diacylglycerol-3-phosphate + choline ⇌ a 1,2-diacyl-sn-glycero-3-phosphocholine + H2O  (intracellular)

5. CDP-choline:1,2-diacyl-sn-glycerol cholinephosphotransferase, EC 2.7.8.2
   H(+) + a 1,2-diacyl-sn-glycero-3-phosphocholine + CMP ⇌ CDP-choline(1-) + 1,2-diacyl-sn-glycerol  (intracellular)

6. 1,2-diacyl-sn-glycerol 3-phosphate phosphohydrolase, EC 3.1.3.4, 3.1.3.81
   1,2-diacyl-sn-glycerol + phosphate ⇌ a 1,2-diacylglycerol-3-phosphate + H2O  (intracellular)
   Genes: cgd3_3210 or cgd4_4340

7. ATP:1,2-diacylglycerol 3-phosphotransferase, EC 2.7.1.107
   H(+) + a 1,2-diacylglycerol-3-phosphate + ADP ⇌ ATP + 1,2-diacyl-sn-glycerol  (intracellular)
   Genes: cgd4_4340 or cgd3_3210 or MetaCyc_CGD4_4340_MONOMER or MetaCyc_CGD3_2630_MONOMER or MetaCyc_CGD8_2390_MONOMER

8. CDPethanolamine:1,2-diacylglycerol ethanolaminephosphotransferase, EC 2.7.8.1
   H(+) + CMP + sn-glycero-3-phosphoethanolamine zwitterion ⇌ CDP-ethanolamine(1-) + 1,2-diacyl-sn-glycerol  (intracellular)
   Genes: cgd4_2790

9. CTP:1,2-diacyl-sn-glycerol 3-phosphotransferase, EC 2.7.1.174
   H(+) + a 1,2-diacylglycerol-3-phosphate + CDP ⇌ 1,2-diacyl-sn-glycerol + CTP(3-)  (intracellular)
   Genes: cgd3_3210 or cgd4_4340

10. CTP:choline-phosphate cytidylyltransferase, EC 2.7.7.15
   H(+) + choline phosphate + CTP(3-) ⇌ H(+) + diphosphate(3-) + CDP-choline(1-)  (intracellular)
   Genes: cgd8_1150 or MetaCyc_CGD8_1150_MONOMER

11. CTP:ethanolamine-phosphate cytidylyltransferase, EC 2.7.7.14
   H(+) + diphosphate(3-) + CDP-ethanolamine(1-) ⇌ H(+) + phosphoethanolamine + CTP(3-)  (intracellular)
   Genes: cgd7_2950

12. CTP:phosphatidate cytidyltransferase, EC 2.7.7.41
   H(+) + diphosphate(3-) + a CDP-diacylglycerol ⇌ H(+) + a 1,2-diacylglycerol-3-phosphate + CTP(3-)  (intracellular)
   Genes: cgd7_450 or MetaCyc_CGD7_450_MONOMER

13. acyl-CoA:1-acyl-sn-glycerol-3-phosphate 2-O-acyltransferase, EC 2.3.1.51
   a 1,2-diacylglycerol-3-phosphate + CoA ⇌ 1-acyl-sn-glycerol 3-phosphate + acyl-CoA  (intracellular)

14. acyl-CoA:sn-glycerol-3-phosphate 1-O-acyltransferase, EC 2.3.1.15
   CoA + 1-acyl-sn-glycerol 3-phosphate ⇌ acyl-CoA + sn-glycerol 3-phosphate(2-)  (intracellular)

15. sn-Glycero-3-phosphoethanolamine glycerophosphohydrolase, EC 3.1.4.2, 3.1.4.46
   H2O + sn-glycero-3-phosphoethanolamine zwitterion ⇌ H(+) + ethanolamine + sn-glycerol 3-phosphate(2-)  (intracellular)
   Genes: cgd4_2590

16. L-1-phosphatidylethanolamine:L-serine phosphatidyltransferase, EC 2.7.8.29
   ethanolamine + 3-sn-phosphatidyl-L-serine ⇌ sn-glycero-3-phosphoethanolamine zwitterion + L-serine  (intracellular)
   Genes: cgd3_2100

17. Phsophatidyl-L-serine carboxy-lyase, EC 4.1.1.65
   H(+) + 3-sn-phosphatidyl-L-serine ⇌ CO(2) + sn-glycero-3-phosphoethanolamine zwitterion  (intracellular)
   Genes: cgd3_2100 or MetaCyc_CGD3_2100_MONOMER

18. CDP-diacylglycerol:L-serine 3-phosphatidyltransferase, EC 2.7.8.8
   H(+) + CMP + 3-sn-phosphatidyl-L-serine ⇌ a CDP-diacylglycerol + L-serine  (intracellular)
   Genes: MetaCyc_CGD1_1110_MONOMER

19. CDP-diacylglycerol:sn-glycerol-3-phosphate 3-phosphatidyltransferase, EC 2.7.8.5
   H(+) + CMP + 3-(3-sn-phosphatidyl)-sn-glycerol 1-phosphate ⇌ a CDP-diacylglycerol + sn-glycerol 3-phosphate(2-)  (intracellular)

20. CDP-diacylglycerol:myo-inositol 3-phosphatidyltransferase, EC 2.7.8.11
   H(+) + CMP + a 1-phosphatidyl-1D-myo-inositol ⇌ myo-inositol + a CDP-diacylglycerol  (intracellular)
   Genes: MetaCyc_CGD8_560_MONOMER

21. sn-Glycerol-3-phosphate:NAD+ 2-oxidoreductase, EC 1.1.1.261, 1.1.1.8, 1.1.1.94
   H(+) + NADH(2-) + glycerone phosphate ⇌ sn-glycerol 3-phosphate(2-) + NAD(+)  (intracellular)
   Genes: cgd2_210 or MetaCyc_CGD2_210_MONOMER

22. Phosphatidylglycerophosphate phosphohydrolase, EC 3.1.3.27
   H2O + 3-(3-sn-phosphatidyl)-sn-glycerol 1-phosphate ⇌ sn-glycerol 3-phosphate(2-) + phosphate  (intracellular)

23. R07390, EC 2.7.8.-
   alditol + a cardiolipin ⇌ 2 sn-glycerol 3-phosphate(2-)  (intracellular)
   Genes: MetaCyc_CGD3_2940_MONOMER

24. sn-Glycerol-3-phosphate:NADP+ 2-oxidoreductase, EC 1.1.1.261, 1.1.1.94
   H(+) + NADPH + glycerone phosphate ⇌ NADP(+) + sn-glycerol 3-phosphate(2-)  (intracellular)
   Genes: MetaCyc_CGD2_210_MONOMER

Genes: cgd3_3210, cgd4_4340, MetaCyc_CGD4_4340_MONOMER, MetaCyc_CGD3_2630_MONOMER, MetaCyc_CGD8_2390_MONOMER, cgd8_1150, MetaCyc_CGD8_1150_MONOMER, cgd3_2030, MetaCyc_CGD3_2030_MONOMER, cgd7_2950, cgd4_2590, cgd2_210, MetaCyc_CGD2_210_MONOMER, cgd4_2790, cgd7_450, MetaCyc_CGD7_450_MONOMER, cgd3_2100, MetaCyc_CGD3_2100_MONOMER, MetaCyc_CGD1_1110_MONOMER, MetaCyc_CGD3_2940_MONOMER, MetaCyc_CGD8_560_MONOMER